# Pantothenate and CoA biosynthesis - Alistipes putredinis
KEGG pathway aput00770
Organism: Alistipes putredinis (Prokaryotes > Bacteria > Bacteroidota > Alistipes)
Projected from a reference pathway through KEGG orthologs, so not all of it need apply to this organism.
Class: Metabolism > Metabolism of cofactors and vitamins

Pantothenate biosynthesis, valine/L-aspartate => pantothenate (module M00119, partly present)
1) L-Valine <=> 3-Methyl-2-oxobutanoic acid. L-Valine + 2-Oxoglutarate <=> 3-Methyl-2-oxobutanoic acid + L-Glutamate (R01214, EC 2.6.1.42). Catalysed by branched-chain amino acid aminotransferase: L6V35_02825.
2) 3-Methyl-2-oxobutanoic acid => 2-Dehydropantoate. Reaction R01226. No gene is listed for this step.
3) 2-Dehydropantoate <=> (R)-Pantoate. (R)-Pantoate + NADP+ <=> 2-Dehydropantoate + NADPH + H+ (R02472, EC 1.1.1.169). Catalysed by 2-dehydropantoate 2-reductase: L6V35_08880.
4) New starting compound: L-Aspartate => beta-Alanine. Reaction R00489. No gene is listed for this step.
5) (R)-Pantoate + beta-Alanine => Pantothenate. ATP + (R)-Pantoate + beta-Alanine <=> AMP + Diphosphate + Pantothenate (R02473, EC 6.3.2.1). Catalysed by pantoate--beta-alanine ligase: panC (L6V35_01905).

Coenzyme A biosynthesis, pantothenate => CoA (module M00120, partly present)
1) Pantothenate => D-4'-Phosphopantothenate. ATP + Pantothenate <=> ADP + D-4'-Phosphopantothenate (R03018, EC 2.7.1.33). Catalysed by type III pantothenate kinase: L6V35_08065.
2) D-4'-Phosphopantothenate => (R)-4'-Phosphopantothenoyl-L-cysteine. Reaction R04230 or R04231. No gene is listed for this step.
3) (R)-4'-Phosphopantothenoyl-L-cysteine => Pantetheine 4'-phosphate. Reaction R03269. No gene is listed for this step.
4) Pantetheine 4'-phosphate <=> Dephospho-CoA. ATP + Pantetheine 4'-phosphate <=> Diphosphate + Dephospho-CoA (R03035, EC 2.7.7.3). Catalysed by pantetheine-phosphate adenylyltransferase: coaD (L6V35_04125).
5) Dephospho-CoA => CoA. ATP + Dephospho-CoA <=> ADP + CoA (R00130, EC 2.7.1.24). Catalysed by dephospho-CoA kinase: coaE (L6V35_09040).

Further reactions
  3-Aminopropanal => beta-Alanine. 3-Aminopropanal + NAD+ + H2O <=> beta-Alanine + NADH + H+ (R00904, EC 1.2.1.3). Catalysed by aldehyde dehydrogenase (NAD+): L6V35_09765, L6V35_09770.
  Pyruvate => (S)-2-Acetolactate. (S)-2-Acetolactate + CO2 <=> 2 Pyruvate (R00226, EC 2.2.1.6). Catalysed by acetolactate synthase I/II/III large subunit: ilvB (L6V35_09475); acetolactate synthase I/III small subunit: ilvN (L6V35_09470).
  Pantetheine => Pantetheine 4'-phosphate. ATP + Pantetheine <=> ADP + Pantetheine 4'-phosphate (R02971, EC 2.7.1.33). Catalysed by type III pantothenate kinase: L6V35_08065.
  N-((R)-Pantothenoyl)-L-cysteine => (R)-4'-Phosphopantothenoyl-L-cysteine. ATP + N-((R)-Pantothenoyl)-L-cysteine <=> ADP + (R)-4'-Phosphopantothenoyl-L-cysteine (R04391, EC 2.7.1.33). Catalysed by type III pantothenate kinase: L6V35_08065.
